Pathway: Lysine biosynthesis - Cognaticolwellia beringensis
KEGG pathway cber00300
Organism: Cognaticolwellia beringensis (Prokaryotes > Bacteria > other Gammaproteobacteria > Cognaticolwellia)
Projected from a reference pathway through KEGG orthologs, so not all of it need apply to this organism.
Class: Metabolism > Amino acid metabolism

Lysine biosynthesis, succinyl-DAP pathway, aspartate => lysine (module M00016, complete in this genome):
1) L-Aspartate => 4-Phospho-L-aspartate. ATP + L-Aspartate <=> ADP + 4-Phospho-L-aspartate (R00480, EC 2.7.2.4). Catalysed by aspartate kinase: B5D82_18335; bifunctional aspartokinase / homoserine dehydrogenase 1: B5D82_11785; bifunctional aspartokinase / homoserine dehydrogenase 2: B5D82_09880.
2) 4-Phospho-L-aspartate => L-Aspartate 4-semialdehyde. L-Aspartate 4-semialdehyde + Orthophosphate + NADP+ <=> 4-Phospho-L-aspartate + NADPH + H+ (R02291, EC 1.2.1.11). Catalysed by aspartate-semialdehyde dehydrogenase: B5D82_13040.
3) L-Aspartate 4-semialdehyde => (2S,4S)-4-Hydroxy-2,3,4,5-tetrahydrodipicolinate. L-Aspartate 4-semialdehyde + Pyruvate <=> (2S,4S)-4-Hydroxy-2,3,4,5-tetrahydrodipicolinate + H2O (R10147, EC 4.3.3.7). Catalysed by 4-hydroxy-tetrahydrodipicolinate synthase: dapA (B5D82_03850), B5D82_06660.
4) (2S,4S)-4-Hydroxy-2,3,4,5-tetrahydrodipicolinate => 2,3,4,5-Tetrahydrodipicolinate. 2,3,4,5-Tetrahydrodipicolinate + NAD+ + H2O <=> (2S,4S)-4-Hydroxy-2,3,4,5-tetrahydrodipicolinate + NADH + H+ (R04198, EC 1.17.1.8). Catalysed by 4-hydroxy-tetrahydrodipicolinate reductase: B5D82_05630. Alternatively: 2,3,4,5-Tetrahydrodipicolinate + NADP+ + H2O <=> (2S,4S)-4-Hydroxy-2,3,4,5-tetrahydrodipicolinate + NADPH + H+ (R04199, EC 1.17.1.8). Catalysed by 4-hydroxy-tetrahydrodipicolinate reductase: B5D82_05630.
5) 2,3,4,5-Tetrahydrodipicolinate => N-Succinyl-2-L-amino-6-oxoheptanedioate. Succinyl-CoA + 2,3,4,5-Tetrahydrodipicolinate + H2O <=> CoA + N-Succinyl-2-L-amino-6-oxoheptanedioate (R04365, EC 2.3.1.117). Catalysed by 2,3,4,5-tetrahydropyridine-2,6-dicarboxylate N-succinyltransferase: dapD (B5D82_16270), B5D82_06655.
6) N-Succinyl-2-L-amino-6-oxoheptanedioate <=> N-Succinyl-LL-2,6-diaminoheptanedioate. N-Succinyl-LL-2,6-diaminoheptanedioate + 2-Oxoglutarate <=> N-Succinyl-2-L-amino-6-oxoheptanedioate + L-Glutamate (R04475, EC 2.6.1.17). Catalysed by acetylornithine/N-succinyldiaminopimelate aminotransferase: B5D82_07070.
7) N-Succinyl-LL-2,6-diaminoheptanedioate => LL-2,6-Diaminoheptanedioate. N-Succinyl-LL-2,6-diaminoheptanedioate + H2O <=> Succinate + LL-2,6-Diaminoheptanedioate (R02734, EC 3.5.1.18). Catalysed by succinyl-diaminopimelate desuccinylase: B5D82_19250.
8) LL-2,6-Diaminoheptanedioate <=> meso-2,6-Diaminoheptanedioate (R02735, EC 5.1.1.7). Catalysed by diaminopimelate epimerase: B5D82_08605.
9) meso-2,6-Diaminoheptanedioate => L-Lysine. meso-2,6-Diaminoheptanedioate <=> L-Lysine + CO2 (R00451, EC 4.1.1.20). Catalysed by diaminopimelate decarboxylase: lysA (B5D82_08600), B5D82_12890, B5D82_06650.

Further reactions:
  N6-(L-1,3-Dicarboxypropyl)-L-lysine <=> L-Lysine. N6-(L-1,3-Dicarboxypropyl)-L-lysine + NAD+ + H2O <=> L-Lysine + 2-Oxoglutarate + NADH + H+ (R00715, EC 1.5.1.7). Catalysed by saccharopine dehydrogenase (NAD+, L-lysine forming): B5D82_14350.
  meso-2,6-Diaminoheptanedioate => UDP-N-acetylmuramoyl-L-alanyl-gamma-D-glutamyl-meso-2,6-diaminopimelate. ATP + UDP-N-acetylmuramoyl-L-alanyl-D-glutamate + meso-2,6-Diaminoheptanedioate <=> ADP + Orthophosphate + UDP-N-acetylmuramoyl-L-alanyl-gamma-D-glutamyl-meso-2,6-diaminopimelate (R02788, EC 6.3.2.13). Catalysed by UDP-N-acetylmuramoyl-L-alanyl-D-glutamate--2,6-diaminopimelate ligase: B5D82_00370.
  UDP-N-acetylmuramoyl-L-alanyl-gamma-D-glutamyl-meso-2,6-diaminopimelate => UDP-N-acetylmuramoyl-L-alanyl-D-glutamyl-6-carboxy-L-lysyl-D-alanyl-D-alanine. ATP + UDP-N-acetylmuramoyl-L-alanyl-gamma-D-glutamyl-meso-2,6-diaminopimelate + D-Alanyl-D-alanine <=> ADP + Orthophosphate + UDP-N-acetylmuramoyl-L-alanyl-D-glutamyl-6-carboxy-L-lysyl-D-alanyl-D-alanine (R04617, EC 6.3.2.10). Catalysed by UDP-N-acetylmuramoyl-tripeptide--D-alanyl-D-alanine ligase: murF (B5D82_00375).
  L-Homoserine <=> L-Aspartate 4-semialdehyde. L-Homoserine + NAD+ <=> L-Aspartate 4-semialdehyde + NADH + H+ (R01773, EC 1.1.1.3). Catalysed by homoserine dehydrogenase: B5D82_12870; bifunctional aspartokinase / homoserine dehydrogenase 1: B5D82_11785; bifunctional aspartokinase / homoserine dehydrogenase 2: B5D82_09880.
  L-Homoserine <=> L-Aspartate 4-semialdehyde. L-Homoserine + NADP+ <=> L-Aspartate 4-semialdehyde + NADPH + H+ (R01775, EC 1.1.1.3). Catalysed by homoserine dehydrogenase: B5D82_12870; bifunctional aspartokinase / homoserine dehydrogenase 1: B5D82_11785; bifunctional aspartokinase / homoserine dehydrogenase 2: B5D82_09880.

Modules complete in this genome:
  Lysine biosynthesis, succinyl-DAP pathway, aspartate => lysine (M00016)
